Menaquinone biosynthesis in Microbacterium bovistercoris

Class: Quinol/quinone metabolism. Proteins placed by automatic annotation (unreviewed entries).

Sub-pathway: menaquinol from 1,4-dihydroxy-2-naphthoate
Step 1 of 2: 1,4-dihydroxy-2-naphthoate polyprenyltransferase (EC 2.5.1.74). Genes: menA (DY023_02605, A0A371NYM0)
  an all-trans-polyprenyl diphosphate + 1,4-dihydroxy-2-naphthoate + H(+) = a 2-demethylmenaquinol + CO2 + diphosphate [RHEA:26478]
Step 2 of 2: demethylmenaquinone methyltransferase (EC 2.1.1.163). Genes: menG (DY023_02665, A0A371NXE9)
  a 2-demethylmenaquinol + S-adenosyl-L-methionine = a menaquinol + S-adenosyl-L-homocysteine + H(+) [RHEA:42640]

Not placed at a step:
Member: o-succinylbenzoate synthase (EC 4.2.1.113). Genes: menC (DY023_11720, A0A371NT27)
  (1R,6R)-6-hydroxy-2-succinyl-cyclohexa-2,4-diene-1-carboxylate = 2-succinylbenzoate + H2O [RHEA:10196]
Member: 2-succinyl-5-enolpyruvyl-6-hydroxy-3-cyclohexene-1-carboxylic-acid synthase (EC 2.2.1.9). Genes: menD (DY023_02640, A0A371NXE7)
  isochorismate + 2-oxoglutarate + H(+) = 5-enolpyruvoyl-6-hydroxy-2-succinyl-cyclohex-3-ene-1-carboxylate + CO2 [RHEA:25593]
Member: 1,4-dihydroxy-2-naphthoyl-CoA synthase (EC 4.1.3.36). Genes: menB (DY023_11690, A0A371NRX9)
  2-succinylbenzoyl-CoA + H(+) = 1,4-dihydroxy-2-naphthoyl-CoA + H2O [RHEA:26562]
Other members. Genes: menC (DY023_03570, A0A371NXQ6)
